# Bacterial chemotaxis - Pseudomonas eucalypticola
KEGG pathway pez02030
Organism: Pseudomonas eucalypticola (Prokaryotes > Bacteria > other Gammaproteobacteria > Pseudomonas)
The steps and any description are KEGG's general ones. This genome's genes are matched to them by orthology.
Class: Cellular Processes > Cell motility

## Interactions and regulation (reference wiring, genes placed by orthology)
* Key: -> activation, -| inhibition, => induced expression, =| repressed expression, --- binding, -+- dissociation, ..> indirect effect, -/- lost interaction, ... state change.
* HWQ56_07485 [cheA] -> HWQ56_07475 [cheY]; HWQ56_07490 [cheB] group (HWQ56_07490 [cheB], HWQ56_15310 [cheB], HWQ56_05525 [cheBR], HWQ56_17385 [cheBR]); HWQ56_05455 [cheV]/HWQ56_07245 [cheV]/HWQ56_09975 [cheV] (phosphorylation)
* HWQ56_07490 [cheB] group -> HWQ56_01180 [mcp] group (HWQ56_01180 [mcp], HWQ56_02065 [mcp], HWQ56_02185 [mcp], HWQ56_02390 [mcp], HWQ56_03380 [mcp], HWQ56_04180 [mcp], HWQ56_05275 [mcp], HWQ56_12390 [mcp], HWQ56_12565 [mcp], HWQ56_14670 [mcp], HWQ56_15035 [mcp], HWQ56_16070 [mcp], HWQ56_16445 [mcp], HWQ56_16580 [mcp], HWQ56_21235 [mcp], HWQ56_22735 [mcp], HWQ56_23625 [mcp], HWQ56_26615 [mcp], HWQ56_26630 [mcp]); HWQ56_06560 [aer]/HWQ56_08085 [aer] (demethylation, inhibition)
* HWQ56_06560 [aer]/HWQ56_08085 [aer] -> the complex of HWQ56_07510 [cheW]/HWQ56_07515 [cheW] + HWQ56_07485 [cheA]
* HWQ56_01180 [mcp] group -> the complex of HWQ56_07510 [cheW]/HWQ56_07515 [cheW] + HWQ56_07485 [cheA]
* HWQ56_07475 [cheY] ..> the complex of fliN + fliM + fliG
* the complex of fliN + fliM + fliG ..> the complex of motA/HWQ56_07495 [motA]/HWQ56_27315 [motA] + motB/motD/HWQ56_27310 [motB]
* HWQ56_07250 [cheR] group (HWQ56_07250 [cheR], HWQ56_15315 [cheR], HWQ56_05525 [cheBR], HWQ56_17385 [cheBR]) -> HWQ56_01180 [mcp] group; HWQ56_06560 [aer]/HWQ56_08085 [aer] (methylation, inhibition)
* HWQ56_07480 [cheZ] -| HWQ56_07475 [cheY] (dephosphorylation)
* fliN -| HWQ56_07475 [cheY] (dephosphorylation)
* D-Ribose -> HWQ56_18865 [rbsB]/HWQ56_19735 [rbsB]
* Dipeptide -> HWQ56_24415 [dppA] group (HWQ56_24415 [dppA], HWQ56_24420 [dppA], HWQ56_24425 [dppA], HWQ56_24435 [dppA], HWQ56_27950 [dppA])

## Genes
* HWQ56_01180: methyl-accepting chemotaxis protein [K03406]
* HWQ56_02065: methyl-accepting chemotaxis protein [K03406]
* HWQ56_02185: methyl-accepting chemotaxis protein [K03406]
* HWQ56_02390: methyl-accepting chemotaxis protein [K03406]
* HWQ56_03380: methyl-accepting chemotaxis protein [K03406]
* HWQ56_04180: methyl-accepting chemotaxis protein [K03406]
* HWQ56_05275: methyl-accepting chemotaxis protein [K03406]
* HWQ56_12390: methyl-accepting chemotaxis protein [K03406]
* HWQ56_12565: PAS domain-containing methyl-accepting chemotaxis protein [K03406]
* HWQ56_14670: methyl-accepting chemotaxis protein [K03406]
* HWQ56_15035: PAS domain S-box protein [K03406]
* HWQ56_16070: methyl-accepting chemotaxis protein [K03406]
* HWQ56_16445: methyl-accepting chemotaxis protein [K03406]
* HWQ56_16580: PAS domain-containing methyl-accepting chemotaxis protein [K03406]
* HWQ56_21235: methyl-accepting chemotaxis protein [K03406]
* HWQ56_22735: methyl-accepting chemotaxis protein [K03406]
* HWQ56_23625: methyl-accepting chemotaxis protein [K03406]
* HWQ56_26615: methyl-accepting chemotaxis protein [K03406]
* HWQ56_26630: methyl-accepting chemotaxis protein [K03406]
* HWQ56_06560: methyl-accepting chemotaxis protein [K03776]
* HWQ56_08085: methyl-accepting chemotaxis protein [K03776]
* HWQ56_18865: sugar ABC transporter substrate-binding protein [K10439]
* HWQ56_19735: sugar ABC transporter substrate-binding protein [K10439]
* HWQ56_24415: ABC transporter substrate-binding protein [K12368]
* HWQ56_24420: ABC transporter substrate-binding protein [K12368]
* HWQ56_24425: ABC transporter substrate-binding protein [K12368]
* HWQ56_24435: ABC transporter substrate-binding protein [K12368]
* HWQ56_27950: ABC transporter substrate-binding protein [K12368]
* HWQ56_07485: chemotaxis protein CheA [K03407; EC 2.7.13.3]
* HWQ56_07510: CheW domain-containing protein [K03408]
* HWQ56_07515: chemotaxis protein CheW [K03408]
* HWQ56_07475: chemotaxis protein CheY [K03413]
* HWQ56_07480: protein phosphatase CheZ [K03414]
* HWQ56_07490: chemotaxis response regulator protein-glutamate methylesterase [K03412; EC 3.1.1.61, 3.5.1.44]
* HWQ56_15310: chemotaxis protein CheB [K03412; EC 3.1.1.61, 3.5.1.44]
* HWQ56_05525: PAS domain-containing protein [K13924; EC 2.1.1.80, 3.1.1.61]
* HWQ56_17385: PAS domain-containing protein [K13924; EC 2.1.1.80, 3.1.1.61]
* HWQ56_05455: chemotaxis protein CheV [K03415]
* HWQ56_07245: chemotaxis protein CheV [K03415]
* HWQ56_09975: chemotaxis protein CheV [K03415]
* HWQ56_07250: protein-glutamate O-methyltransferase CheR [K00575; EC 2.1.1.80]
* HWQ56_15315: protein-glutamate O-methyltransferase CheR [K00575; EC 2.1.1.80]
* fliG (HWQ56_07375): flagellar motor switch protein FliG [K02410]
* fliG (HWQ56_27410): flagellar motor switch protein FliG [K02410]
* fliM (HWQ56_07420): flagellar motor switch protein FliM [K02416]
* fliM (HWQ56_27440): flagellar motor switch protein FliM [K02416]
* fliN (HWQ56_07425): flagellar motor switch protein FliN [K02417]
* fliN (HWQ56_27445): flagellar motor switch protein FliN [K02417]
* motA (HWQ56_02705): flagellar motor stator protein MotA [K02556]
* HWQ56_07495: flagellar motor protein [K02556]
* HWQ56_27315: MotA/TolQ/ExbB proton channel family protein [K02556]
* motA (HWQ56_27370): flagellar motor stator protein MotA [K02556]
* motB (HWQ56_02710): flagellar motor protein MotB [K02557]
* motD (HWQ56_07500): flagellar motor protein MotD [K02557]
* HWQ56_27310: OmpA family protein [K02557]
* motB (HWQ56_27365): flagellar motor protein MotB [K02557]
